AMP biosynthesis via salvage pathway in Bifidobacterium thermophilum RBL67

Class: Purine metabolism. Proteins placed by automatic annotation (unreviewed entries).

Sub-pathway: AMP from ADP
Step 1 of 1: adenylate kinase (EC 2.7.4.3). Genes: adk (D805_1430, M4RT78)
  AMP + ATP = 2 ADP [RHEA:12973]

Sub-pathway: AMP from adenine
Step 1 of 1: adenine phosphoribosyltransferase (EC 2.4.2.7). Genes: apt (D805_1051, M4RFI0)
  AMP + diphosphate = 5-phospho-alpha-D-ribose 1-diphosphate + adenine [RHEA:16609]
